Organism: Gossypium raimondii

Inferred computationally, by protein orthology, from the curated rice pathway; names of forms and residue numbers follow that pathway's proteins.

Steps in order:

1. aspartate kinase
L-Asp + ATP → L-aspartyl-4-phosphate + ADP
Takes place in: cytosol
Catalyst: aspartate kinase, aspartate kinase activity (EC 2.7.2.4)
Where:
  L-Asp = L-aspartate(1-)
  L-aspartyl-4-phosphate = 4-phospho-L-aspartic acid
  aspartate kinase = any of Homologues of aspartokinase (LOC_OS03G63330.1), LOC105792764
  Homologues of aspartokinase (LOC_OS03G63330.1) = any of LOC105798012, LOC105770068
Leads to: step 2
Leads on, in another pathway, to: aspartate-semialdehyde dehydrogenase plastidic

2. aspartate-semialdehyde dehydrogenase
L-aspartyl-4-phosphate + NADPH + H+ → L-aspartate-semialdehyde + NADP+ + Pi
Takes place in: cytosol
Catalyst: aspartate-semialdehyde dehydrogenase, aspartate-semialdehyde dehydrogenase (NADP+) activity (EC 1.2.1.11)
Where:
  L-aspartate-semialdehyde = L-aspartic 4-semialdehyde
  aspartate-semialdehyde dehydrogenase = any of LOC105783987, Homologues of semialdehyde dehydrogenase (LOC_OS03G55280.1)
  Homologues of semialdehyde dehydrogenase (LOC_OS03G55280.1) = any of LOC105783680, LOC105764404
Leads to: step 3
Leads on, in another pathway, to: dihydrodipicolinate synthase

3. homoserine dehydrogenase
L-aspartate-semialdehyde + H+ + NAD(P)H → homoserine + NAD(P)+
Takes place in: cytosol
Catalyst: homoserine dehydrogenase, homoserine dehydrogenase activity (EC 1.1.1.3)
Where:
  NAD(P)H = any of NADH, NADPH
  homoserine = L-homoserine
  NAD(P)+ = any of NAD+, NADP+
  homoserine dehydrogenase = any of LOC105788923, LOC105792764
Leads on, in another pathway, to: homoserine kinase

Genes (7): LOC105764404, LOC105770068, LOC105783680, LOC105783987, LOC105788923, LOC105792764, LOC105798012

Name of the pathway: Homoserine biosynthesis
Plant Reactome R-GRA-1119295; GO: L-homoserine biosynthetic process (GO:0009090)

Parent pathway: Amino acid biosynthesis